Polyunsaturated fatty acid biosynthesis in Gossypium aridum

Class: Lipid metabolism. Proteins placed by automatic annotation (unreviewed entries).

Other members. Genes: Goari_018919 (A0A7J8WR45), Goari_025597 (A0A7J8XB26), Goari_015260 (A0A7J8XKA8)
